# Thiamine metabolism - Methyloceanibacter caenitepidi
KEGG pathway mcg00730
Organism: Methyloceanibacter caenitepidi (Prokaryotes > Bacteria > Alphaproteobacteria > Methyloceanibacter)
Projected from a reference pathway through KEGG orthologs, so not all of it need apply to this organism.
Only part of this genome's gene assignments is listed here.
Class: Metabolism > Metabolism of cofactors and vitamins

## Thiamine biosynthesis, prokaryotes, AIR (+ DXP/glycine) => TMP/TPP (module M00895, partly present)
Step 1: Sulfur-carrier protein => Adenylyl-[sulfur-carrier protein]. Reaction R07459.
Step 2: Adenylyl-[sulfur-carrier protein] => Thiocarboxy-[sulfur-carrier protein]. Reaction R07461.
Step 3: New starting compound: Glycine => Iminoglycine. Glycine + Oxygen <=> Iminoglycine + Hydrogen peroxide (R07463, EC 1.4.3.19). Catalysed by glycine oxidase: GL4_3150.
Step 4: 1-Deoxy-D-xylulose 5-phosphate + Iminoglycine + Thiocarboxy-[sulfur-carrier protein] => 2-[(2R,5Z)-2-Carboxy-4-methylthiazol-5(2H)-ylidene]ethyl phosphate. 1-Deoxy-D-xylulose 5-phosphate + Iminoglycine + Thiocarboxy-[sulfur-carrier protein] <=> 2-[(2R,5Z)-2-Carboxy-4-methylthiazol-5(2H)-ylidene]ethyl phosphate + Sulfur-carrier protein + 2 H2O (R10247, EC 2.8.1.10). Catalysed by thiazole synthase: GL4_3152.
Step 5: 2-[(2R,5Z)-2-Carboxy-4-methylthiazol-5(2H)-ylidene]ethyl phosphate => 2-(2-Carboxy-4-methylthiazol-5-yl)ethyl phosphate. Reaction R09977.
Step 6: New starting compound: Aminoimidazole ribotide => 4-Amino-2-methyl-5-(phosphooxymethyl)pyrimidine. Aminoimidazole ribotide + S-Adenosyl-L-methionine <=> 4-Amino-2-methyl-5-(phosphooxymethyl)pyrimidine + 5'-Deoxyadenosine + L-Methionine + Formate + CO (R03472, EC 4.1.99.17). Catalysed by phosphomethylpyrimidine synthase: GL4_2971.
Step 7: 4-Amino-2-methyl-5-(phosphooxymethyl)pyrimidine => 4-Amino-5-hydroxymethyl-2-methylpyrimidine diphosphate. ATP + 4-Amino-2-methyl-5-(phosphooxymethyl)pyrimidine <=> ADP + 4-Amino-5-hydroxymethyl-2-methylpyrimidine diphosphate (R04509, EC 2.7.4.7). Catalysed by hydroxymethylpyrimidine/phosphomethylpyrimidine kinase: GL4_1653.
Step 8: 4-Amino-5-hydroxymethyl-2-methylpyrimidine diphosphate + 2-(2-Carboxy-4-methylthiazol-5-yl)ethyl phosphate => Thiamin monophosphate. Reaction R10712.
Step 9: Thiamin monophosphate => Thiamin diphosphate. ATP + Thiamin monophosphate <=> ADP + Thiamin diphosphate (R00617, EC 2.7.4.16). Catalysed by thiamine-monophosphate kinase: GL4_1975.

## Further reactions
* 4-Amino-5-hydroxymethyl-2-methylpyrimidine => 4-Amino-2-methyl-5-(phosphooxymethyl)pyrimidine. ATP + 4-Amino-5-hydroxymethyl-2-methylpyrimidine <=> ADP + 4-Amino-2-methyl-5-(phosphooxymethyl)pyrimidine (R03471, EC 2.7.1.49). Catalysed by hydroxymethylpyrimidine/phosphomethylpyrimidine kinase: GL4_1653.
* Thiamin diphosphate => Thiamin triphosphate. Thiamin diphosphate + ADP <=> Thiamin triphosphate + AMP (R11319, EC 2.7.4.3). Catalysed by adenylate kinase: GL4_2287.
* D-Glyceraldehyde 3-phosphate + Pyruvate => 1-Deoxy-D-xylulose 5-phosphate. Pyruvate + D-Glyceraldehyde 3-phosphate <=> 1-Deoxy-D-xylulose 5-phosphate + CO2 (R05636, EC 2.2.1.7). Catalysed by 1-deoxy-D-xylulose-5-phosphate synthase: GL4_1078.
* [Enzyme]-cysteine + L-Cysteine => [Enzyme]-S-sulfanylcysteine. [Enzyme]-cysteine + L-Cysteine <=> [Enzyme]-S-sulfanylcysteine + L-Alanine (R07460, EC 2.8.1.7). Catalysed by cysteine desulfurase: GL4_1751.
